Organism: Sarcophilus harrisii. Proteins placed by automatic annotation (unreviewed entries).

Sub-pathway: malonyl-CoA from acetyl-CoA
Step 1 of 1: acetyl-CoA carboxylase (EC 6.4.1.2). Genes: ACACB (G3W9V7), ACACA (G3WF09)
  hydrogencarbonate + acetyl-CoA + ATP = malonyl-CoA + ADP + phosphate + H(+) [RHEA:11308]

Pathway: malonyl-CoA biosynthesis (lipid metabolism) in Sarcophilus harrisii.
